Glycine biosynthesis in Actinomycetospora cinnamomea

Class: Amino-acid biosynthesis. Proteins placed by automatic annotation (unreviewed entries).

Sub-pathway: glycine from L-serine
Step 1 of 1: glycine hydroxymethyltransferase (EC 2.1.2.1). Genes: glyA (C8D89_12614, A0A2U1EAT4), glyA (C8D89_101608, A0A2U1FRB3)
  (6R)-5,10-methylene-5,6,7,8-tetrahydrofolate + glycine + H2O = (6S)-5,6,7,8-tetrahydrofolate + L-serine [RHEA:15481]
